Enzyme: Ctse
Organism: Mus musculus (translated from human by orthology)
Modification: cleavage
Protein name: Cathepsin E

Substrates and sites (the sources may list a subunit or partner of the modifying enzyme):
A2m: Phe834 [SIGNOR; PMID 12631277]